Cytoskeleton organisation > microtubular network > microtubule Tubulin heterodimer formation > Augmin gamma-Tubulin Ring Complex recruiting complex > accessory component GIP1
Pisum sativum, MapMan bin assignment (PLAZA 5.0)

Identifier: 20.1.2.2.10
Parent bin: Cytoskeleton organisation > microtubular network > microtubule Tubulin heterodimer formation > Augmin gamma-Tubulin Ring Complex recruiting complex

Genes assigned to this bin (1):
- Psat0s1206g0080
